Carbon fixation pathways in prokaryotes - Francisella philomiragia GA01-2794
KEGG pathway fpz00720
Organism: Francisella philomiragia GA01-2794 (Prokaryotes > Bacteria > other Gammaproteobacteria > Francisella)
Genes are placed on KEGG's reference pathway by orthology. The organism may not use every step.
Class: Metabolism > Energy metabolism

Carbon fixation is an important pathway for autotrophs living in various environments. Plants and cyanobacteria fix CO2 as organic compounds using solar energy mainly by the reductive pentose phosphate cycle (also called Calvin cycle, Calvin-Benson cycle, or Calvin-Benson-Bassham cycle). There are, at least, five additional carbon fixation pathways known to exist in autotrophic bacteria and archaea, which differ in reducing compounds, energy source, and oxygen sensitivity of enzymes. (i) The reductive citric acid cycle (Arnon-Buchanan cycle) is found in microaerophiles and anaerobes, such as green sulfur bacteria. In one complete turn of this cycle, four molecules of CO2 are fixed by the enzymes that are sensitive to oxygen, resulting in the production of one molecule of oxaloacetate, which is itself an intermediate of the cycle. (ii) The reductive acetyl-CoA pathway (Wood-Ljungdahl pathway) is found in strictly anaerobic bacteria and archaea (Proteobacteria, Planctomycetes, Spirochaetes, and Euryarchaeota), some of which are methane-forming. A bifunctional enzyme, carbon monoxide dehydrogenase/acetyl-CoA synthase, catalyzes the reactions from CO2 to CO and from CO2 to a methyl group, and then to generate acetyl-CoA. (iii) The 3-hydroxypropionate bicycle is found in some green non-sulphur bacteria of the family Chloroflexaceae. In one complete turn of this bicycle, three molecules of bicarbonate are converted into one molecule of pyruvate. In addition, this bicycle provides the secondary benefit of useful intermediates for biosynthesis: acetyl-CoA, glyoxylate, and succinyl-CoA. (iv) The hydroxypropionate-hydroxybutyrate cycle is found in aerobic Crenarchaeota, Acidianus, Metallosphaera, and Sulfolobales. Some of the intermediates and the carboxylation reactions are the same as in the 3-hydroxypropionate bicycle. One complete turn of this cycle generates two molecules of acetyl-CoA, one of which is reutilized in the the cycle and the other is removed for cell material biosynthesis. (v) The dicarboxylate-hydroxybutyrate cycle was named after its intermediates: succinate (a kind of dicarboxylate) and hydroxybutyrate. This cycle has been found only in Ignicoccus hospitals, a strictly anaerobic hyperthermophilic archaea. Recent genome study suggests that this cycle may exist in Desulfurococcales (to which Ignicoccus belongs) and Thermoproteales (a taxon close to the origin of archaea). The first half of the cycle, from acetyl-CoA to succinate-CoA, corresponds to the reductive citric acid cycle and the latter half of the cycle, from succinate-CoA to two molecules of acetyl-CoA, corresponds to the hydroxypropionate-hydroxybutyrate cycle.

Phosphate acetyltransferase-acetate kinase pathway, acetyl-CoA => acetate (module M00579, complete in this genome)
1) Acetyl-CoA <=> Acetyl phosphate. Acetyl-CoA + Orthophosphate <=> CoA + Acetyl phosphate (R00230, EC 2.3.1.8). Catalysed by phosphate acetyltransferase: pta (LA55_99).
2) Acetyl phosphate <=> Acetate. ATP + Acetate <=> ADP + Acetyl phosphate (R00315, EC 2.7.2.1). Catalysed by acetate kinase: ackA (LA55_98).

Reductive citrate cycle (Arnon-Buchanan cycle) (module M00173, partly present)
1) Acetyl-CoA => Pyruvate. Reaction R01196 or R10866. No gene is listed for this step.
2) Pyruvate => Phosphoenolpyruvate. ATP + Pyruvate + Orthophosphate <=> AMP + Phosphoenolpyruvate + Diphosphate (R00206, EC 2.7.9.1). Catalysed by pyruvate, orthophosphate dikinase: ppdK (LA55_37).
3) Phosphoenolpyruvate => Oxaloacetate. Orthophosphate + Oxaloacetate <=> H2O + Phosphoenolpyruvate + CO2 (R00345, EC 4.1.1.31). Catalysed by phosphoenolpyruvate carboxylase: LA55_185.
4) Oxaloacetate => (S)-Malate. (S)-Malate + NAD+ <=> Oxaloacetate + NADH + H+ (R00342, EC 1.1.1.37). Catalysed by malate dehydrogenase: mdh (LA55_1166).
5) (S)-Malate <=> Fumarate. (S)-Malate <=> Fumarate + H2O (R01082, EC 4.2.1.2). Catalysed by fumarate hydratase, class I: LA55_342; fumarate hydratase, class II: fumC (LA55_201).
6) Fumarate <=> Succinate. Quinone + Succinate <=> Hydroquinone + Fumarate (R02164, EC 1.3.5.1). Catalysed by succinate dehydrogenase flavoprotein subunit: sdhA (LA55_1910); succinate dehydrogenase iron-sulfur subunit: LA55_1909; succinate dehydrogenase cytochrome b subunit: sdhC (LA55_1912); succinate dehydrogenase membrane anchor subunit: sdhD (LA55_1911).
7) Succinate => Succinyl-CoA. ATP + Succinate + CoA <=> ADP + Orthophosphate + Succinyl-CoA (R00405, EC 6.2.1.5). Catalysed by succinyl-CoA synthetase alpha subunit: sucD (LA55_602); succinyl-CoA synthetase beta subunit: sucC (LA55_603).
8) Succinyl-CoA => 2-Oxoglutarate. Reaction R01197. No gene is listed for this step.
9) 2-Oxoglutarate => Isocitrate. Isocitrate + NADP+ <=> 2-Oxoglutarate + CO2 + NADPH + H+ (R00267, EC 1.1.1.42). Catalysed by isocitrate dehydrogenase: LA55_1669.
10) Isocitrate => cis-Aconitate. Isocitrate <=> cis-Aconitate + H2O (R01900, EC 4.2.1.3). Catalysed by aconitate hydratase: acnA (LA55_1895).
11) cis-Aconitate => Citrate. Citrate <=> cis-Aconitate + H2O (R01325, EC 4.2.1.3). Catalysed by aconitate hydratase: acnA.
12) Citrate => (3S)-Citryl-CoA. Reaction R01322. No gene is listed for this step.
13) (3S)-Citryl-CoA => Oxaloacetate + Acetyl-CoA. Reaction R00354. No gene is listed for this step.

Further reactions
- Acetyl-CoA => Malonyl-CoA. ATP + Acetyl-CoA + HCO3- <=> ADP + Orthophosphate + Malonyl-CoA (R00742, EC 6.4.1.2). Catalysed by acetyl-CoA carboxylase, biotin carboxylase subunit: accC (LA55_572); acetyl-CoA carboxylase carboxyl transferase subunit alpha: accA (LA55_1740); acetyl-CoA carboxylase carboxyl transferase subunit beta: accD (LA55_259); acetyl-CoA carboxylase biotin carboxyl carrier protein: accB (LA55_571).
- 10-Formyltetrahydrofolate => 5,10-Methenyltetrahydrofolate. 5,10-Methenyltetrahydrofolate + H2O <=> 10-Formyltetrahydrofolate + H+ (R01655, EC 3.5.4.9). Catalysed by methylenetetrahydrofolate dehydrogenase (NADP+) / methenyltetrahydrofolate cyclohydrolase: folD (LA55_412).
- 5,10-Methenyltetrahydrofolate => 5,10-Methylenetetrahydrofolate. 5,10-Methylenetetrahydrofolate + NADP+ <=> 5,10-Methenyltetrahydrofolate + NADPH (R01220, EC 1.5.1.5). Catalysed by methylenetetrahydrofolate dehydrogenase (NADP+) / methenyltetrahydrofolate cyclohydrolase: folD.
- Acetate => Acetyl-CoA. ATP + Acetate + CoA <=> AMP + Diphosphate + Acetyl-CoA (R00235, EC 6.2.1.1). Catalysed by acetyl-CoA synthetase: acs (LA55_872).

Compounds on the reference map, across all species
CO2; Pyruvate; Acetyl-CoA; 2-Oxoglutarate; Acetate; Oxaloacetate; Succinate; Glyoxylate; Formate; Phosphoenolpyruvate; Malonyl-CoA; Succinyl-CoA; Propanoyl-CoA; Tetrahydrofolate; Fumarate; 5,10-Methylenetetrahydrofolate; (S)-Malate; Citrate; 3-Oxopropanoate; Acetyl phosphate; Succinate semialdehyde; 10-Formyltetrahydrofolate; CO; HCO3-; Isocitrate; Acetoacetyl-CoA; cis-Aconitate; 5-Methyltetrahydrofolate; 5,10-Methenyltetrahydrofolate; (3S)-Citryl-CoA; (S)-Methylmalonyl-CoA; Crotonoyl-CoA; Propenoyl-CoA; 4-Hydroxybutanoic acid; (3S)-Citramalyl-CoA; 3-Hydroxypropanoate; (S)-3-Hydroxybutanoyl-CoA; (R)-Methylmalonyl-CoA; L-Malyl-CoA; 3-Hydroxypropionyl-CoA; L-erythro-3-Methylmalyl-CoA; 2-Methylfumaryl-CoA; 4-Hydroxybutyryl-CoA; 3-Methylfumaryl-CoA

Modules complete in this genome
- Phosphate acetyltransferase-acetate kinase pathway, acetyl-CoA => acetate (M00579)

Related pathways
- Carbon fixation by Calvin cycle
